Organism: Ricinus communis
Source: PlantRegMap
Method: promoter scan with the factor's binding motif, no further support

Genes with the motif in their promoter (295):
27386.t000004, 27397.t000001, 27409.t000002, 27423.t000003, 27472.t000022, 27481.t000005, 27530.t000005, 27575.t000001, 27575.t000002, 27581.t000002, 27595.t000001, 27616.t000003, 27625.t000001, 27628.t000002, 27669.t000003, 27698.t000002, 27698.t000003, 27732.t000018, 27835.t000002, 27875.t000003, 27880.t000002, 27883.t000004, 27894.t000023, 27910.t000001, 27916.t000003,
27985.t000001, 28000.t000002, 28069.t000001, 28081.t000003, 28110.t000001, 28111.t000003, 28193.t000004, 28213.t000003, 28226.t000019, 28304.t000005, 28313.t000001, 28531.t000001, 28545.t000002, 28637.t000004, 28637.t000005, 28657.t000004, 28675.t000003, 28714.t000004, 28738.t000001, 28748.t000011, 28748.t000012, 28858.t000001, 28858.t000003, 28889.t000001, 28961.t000001,
28961.t000003, 28992.t000001, 28996.t000001, 29056.t000004, 29056.t000005, 29087.t000002, 29235.t000009, 29292.t000001, 29333.t000063, 29344.t000002, 29443.t000003, 29443.t000004, 29629.t000028, 29633.t000009, 29642.t000003, 29647.t000030, 29647.t000031, 29676.t000028, 29676.t000059, 29680.t000079, 29684.t000001, 29718.t000006, 29719.t000019, 29726.t000065, 29726.t000100,
29729.t000016, 29729.t000047, 29739.t000064, 29739.t000099, 29739.t000120, 29791.t000010, 29794.t000015, 29822.t000035, 29827.t000025, 29827.t000114, 29830.t000041, 29842.t000095, 29844.t000114, 29851.t000052, 29852.t000008, 29854.t000021, 29868.t000016, 29883.t000013, 29904.t000031, 29908.t000012, 29908.t000043, 29908.t000080, 29908.t000167, 29908.t000248, 29908.t000249,
29908.t000250, 29912.t000213, 29912.t000276, 29912.t000300, 29933.t000048, 29933.t000049, 29942.t000013, 29948.t000005, 29950.t000018, 29966.t000005, 29973.t000023, 29983.t000110, 29983.t000152, 29986.t000028, 29986.t000083, 30005.t000027, 30006.t000007, 30026.t000038, 30063.t000048, 30066.t000002, 30068.t000011, 30068.t000012, 30076.t000074, 30076.t000095, 30076.t000112,
30076.t000258, 30078.t000071, 30111.t000018, 30128.t000152, 30131.t000061, 30131.t000184, 30138.t000126, 30138.t000207, 30143.t000006, 30143.t000030, 30147.t000157, 30147.t000609, 30147.t000763, 30152.t000034, 30170.t000053, 30170.t000489, 30170.t000533, 30174.t000332, 30174.t000385, 30180.t000043, 30190.t000049, 30190.t000250, 30190.t000251, 30190.t000561, 30287.t000001,
30327.t000001, 30389.t000001, 30440.t000001, 30440.t000002, 30440.t000003, 30450.t000001, 30521.t000001, 30521.t000003, 30563.t000001, 30658.t000002, 30765.t000001, 30766.t000001, 30773.t000001, 30773.t000002, 30853.t000001, 30912.t000001, 31009.t000001, 31171.t000001, 31273.t000002, 31293.t000002, 31387.t000001, 31457.t000001, 31470.t000001, 31561.t000001, 31561.t000002,
31562.t000002, 31624.t000001, 31843.t000001, 31969.t000001, 31973.t000002, 32026.t000002, 32164.t000001, 32180.t000001, 32299.t000001, 32301.t000001, 32353.t000003, 32382.t000001, 32382.t000002, 32424.t000001, 32450.t000001, 32531.t000001, 32762.t000001, 32780.t000001, 32815.t000002, 32891.t000002, 32997.t000002, 32999.t000001, 33031.t000001, 33144.t000001, 33204.t000001,
33259.t000001, 33309.t000002, 33349.t000002, 33353.t000001, 33455.t000001, 33491.t000001, 33569.t000001, 33620.t000001, 33656.t000001, 33776.t000001, 33804.t000001, 33925.t000001, 34120.t000001, 34120.t000002, 34155.t000002, 34304.t000001, 34323.t000001, 34424.t000001, 34453.t000002, 34550.t000002, 34717.t000001, 34875.t000001, 34898.t000001, 34985.t000002, 34987.t000003,
34996.t000001, 35036.t000001, 35209.t000001, 35209.t000002, 35238.t000002, 35281.t000002, 35321.t000001, 35404.t000002, 35543.t000001, 35547.t000001, 35636.t000001, 35782.t000001, 35805.t000001, 35805.t000002, 35912.t000002, 36339.t000001, 36472.t000001, 36787.t000001, 37864.t000002, 37951.t000001, 38715.t000001, 39448.t000001, 39448.t000002, 39860.t000002, 39903.t000001,
41056.t000001, 41347.t000001, 41598.t000001, 41742.t000001, 42051.t000001, 42366.t000001, 43325.t000001, 43325.t000002, 43378.t000001, 44011.t000002, 44525.t000003, 45030.t000001, 45030.t000002, 45439.t000001, 46317.t000001, 47099.t000002, 47630.t000001, 47724.t000001, 48625.t000001, 49812.t000001, 50477.t000001, 51111.t000001, 51111.t000002, 51604.t000002, 52471.t000001,
52471.t000002, 54110.t000001, 55077.t000001, 55305.t000002, 55307.t000001, 55459.t000001, 55459.t000002, 56417.t000001, 56427.t000001, 56434.t000001, 56517.t000001, 56606.t000001, 56612.t000002, 56997.t000001, 57059.t000001, 59145.t000001, 59145.t000002, 59806.t000001, 60103.t000001, 60240.t000001

Regulon: 29660.t000023 targets
